MapMan bin: Lipid metabolism > sphingolipid biosynthesis > sphingoid long-chain base kinase
Species: Cenchrus purpureus
Database: MapMan bin assignment (PLAZA 5.0)
Identifier: 5.4.8
Parent bin: Lipid metabolism > sphingolipid biosynthesis

Genes assigned to this bin (8):
- GWHGAORA013136
- GWHGAORA052004
- GWHGAORA013145
- GWHGAORA062490
- GWHGAORA022035
- GWHGAORA018622
- GWHGAORA035826
- GWHGAORA022013
